L-phenylalanine biosynthesis in Desulfobacula phenolica

Class: Amino-acid biosynthesis. Proteins placed by automatic annotation (unreviewed entries).

Sub-pathway: phenylpyruvate from prephenate
Step 1 of 1: prephenate dehydratase (EC 4.2.1.51); chorismate mutase (EC 5.4.99.5). Genes: SAMN04487931_11925 (A0A1H2K3B5)
  prephenate + H(+) = 3-phenylpyruvate + CO2 + H2O [RHEA:21648]
  chorismate = prephenate [RHEA:13897]

Not placed at a step:
Other members. Genes: SAMN04487931_103105 (A0A1H2EGU0)
